Gluconeogenesis in Leucobacter massiliensis

Class: Carbohydrate biosynthesis. Proteins placed by automatic annotation (unreviewed entries).

Member: phosphoenolpyruvate carboxykinase (GTP) (EC 4.1.1.32). Genes: pckG (B4915_06970, A0A2S9QP06)
  oxaloacetate + GTP = phosphoenolpyruvate + GDP + CO2 [RHEA:10388]
Member: fructose-bisphosphatase (EC 3.1.3.11). Genes: B4915_00250 (A0A2S9QSU6)
  beta-D-fructose 1,6-bisphosphate + H2O = beta-D-fructose 6-phosphate + phosphate [RHEA:11064]
Member: triose-phosphate isomerase (EC 5.3.1.1). Genes: tpiA (B4915_02875, A0A2S9QRR0)
  D-glyceraldehyde 3-phosphate = dihydroxyacetone phosphate [RHEA:18585]
Member: pyruvate carboxylase (EC 6.4.1.1). Genes: B4915_05050 (A0A2S9QQE6)
  hydrogencarbonate + pyruvate + ATP = oxaloacetate + ADP + phosphate + H(+) [RHEA:20844]
